MapMan bin: Coenzyme metabolism > prenylquinone biosynthesis > plastoquinone biosynthesis
Species: Petunia axillaris
Database: MapMan bin assignment (PLAZA 5.0)
Identifier: 7.8.4
Parent bin: Coenzyme metabolism > prenylquinone biosynthesis
Child terms with annotated genes: Coenzyme metabolism > prenylquinone biosynthesis > plastoquinone biosynthesis > homogentisate solanesyltransferase (HST) (1); Coenzyme metabolism > prenylquinone biosynthesis > plastoquinone biosynthesis > MSBQ-methyltransferase (APG1) (2)

Coenzyme metabolism > prenylquinone biosynthesis > plastoquinone biosynthesis > homogentisate solanesyltransferase (HST) (1):
Peaxi162Scf00463g10014

Coenzyme metabolism > prenylquinone biosynthesis > plastoquinone biosynthesis > MSBQ-methyltransferase (APG1) (2):
Peaxi162Scf00165g00062, Peaxi162Scf00467g00812
